Ether lipid metabolism - Electrophorus electricus (electric eel)
KEGG pathway eee00565
Organism: Electrophorus electricus (electric eel) (Eukaryotes > Animals > Fishes > Gymnotiformes)
Projected from a reference pathway through KEGG orthologs, so not all of it need apply to this organism.
Class: Metabolism > Lipid metabolism

## Sulfoglycolipids biosynthesis, ceramide/1-alkyl-2-acylglycerol => sulfatide/seminolipid (module M00067, complete in this genome)
Step 1: N-Acylsphingosine => Galactosylceramide. UDP-alpha-D-galactose + N-Acylsphingosine <=> UDP + Galactosylceramide (R01500, EC 2.4.1.47). Catalysed by ceramide galactosyltransferase: ugt8 (113586472).
Step 2: Galactosylceramide => Sulfatide. 3'-Phosphoadenylyl sulfate + Galactosylceramide <=> Adenosine 3',5'-bisphosphate + Sulfatide (R04017, EC 2.8.2.11). Catalysed by galactosylceramide sulfotransferase: gal3st1b (113573330), gal3st1a (113585603).
Step 3: New starting compound: 1-Alkyl-2-acylglycerol => Galactosyl-1-alkyl-2-acylglycerol. 1-Alkyl-2-acylglycerol + UDP-alpha-D-galactose <=> Galactosyl-1-alkyl-2-acylglycerol + UDP (R10804, EC 2.4.1.47). Catalysed by ceramide galactosyltransferase: ugt8.
Step 4: Galactosyl-1-alkyl-2-acylglycerol => Seminolipid. 3'-Phosphoadenylyl sulfate + Galactosyl-1-alkyl-2-acylglycerol <=> Adenosine 3',5'-bisphosphate + Seminolipid (R10805, EC 2.8.2.11). Catalysed by galactosylceramide sulfotransferase: gal3st1b, gal3st1a.

## Further reactions
- 1-(1-Alkenyl)-sn-glycero-3-phosphocholine => sn-Glycero-3-phosphocholine. 1-(1-Alkenyl)-sn-glycero-3-phosphocholine + H2O <=> Aldehyde + sn-Glycero-3-phosphocholine (R02745, EC 3.3.2.2). Catalysed by alkenylglycerophosphocholine hydrolase: tmem86a (113581324), 113589869.
- sn-Glycero-3-phosphoethanolamine => 1-(1-Alkenyl)-sn-glycero-3-phosphoethanolamine. 1-(1-Alkenyl)-sn-glycero-3-phosphoethanolamine + H2O <=> Aldehyde + sn-Glycero-3-phosphoethanolamine (R03415, EC 3.3.2.2). Catalysed by alkenylglycerophosphocholine hydrolase: tmem86a, 113589869.
- 1-(1-Alkenyl)-sn-glycero-3-phosphoethanolamine => O-1-Alk-1-enyl-2-acyl-sn-glycero-3-phosphoethanolamine. Acyl-CoA + 1-(1-Alkenyl)-sn-glycero-3-phosphoethanolamine <=> CoA + O-1-Alk-1-enyl-2-acyl-sn-glycero-3-phosphoethanolamine (R04413, EC 2.3.1.121). Catalysed by lysophospholipid acyltransferase: lpcat4 (113591493).
- O-1-Alk-1-enyl-2-acyl-sn-glycero-3-phosphoethanolamine => 1-(1-Alkenyl)-sn-glycero-3-phosphoethanolamine. O-1-Alk-1-enyl-2-acyl-sn-glycero-3-phosphoethanolamine + H2O <=> 1-(1-Alkenyl)-sn-glycero-3-phosphoethanolamine + Carboxylate (R07379, EC 3.1.1.4). Catalysed by secretory phospholipase A2: pla2g1b (113568138), pla2g12a (113570443), pla2g10 (113584027), 113585184, pla2g12b (113585885), proca1 (113587650), 113589082; phospholipase B1, membrane-associated: si:dkey-177p2.18 (113570556), plb1 (113572247); cytosolic phospholipase A2: 113568103, pla2g4ab (113585128), pla2g4f.1 (113586457), pla2g4aa (113588638), 113588923, 113589461; calcium-independent phospholipase A2: pla2g6 (113585736); HRAS-like suppressor 3: 113573352, 113585290, 113589683.
- 1-(1-Alkenyl)-sn-glycero-3-phosphoethanolamine => 1-(1-Alkenyl)-sn-glycerol. 1-(1-Alkenyl)-sn-glycero-3-phosphoethanolamine + H2O <=> 1-(1-Alkenyl)-sn-glycerol + Ethanolamine phosphate (R07380, EC 3.1.4.-). Catalysed by ectonucleotide pyrophosphatase/phosphodiesterase family member 6: enpp6 (113581397).
- 1-(1-Alkenyl)-sn-glycero-3-phosphoethanolamine => 1-(1-Alkenyl)-sn-glycero-3-phosphate. 1-(1-Alkenyl)-sn-glycero-3-phosphoethanolamine + H2O <=> 1-(1-Alkenyl)-sn-glycero-3-phosphate + Ethanolamine (R07388, EC 3.1.4.39). Catalysed by ectonucleotide pyrophosphatase/phosphodiesterase family member 2: enpp2 (113578467), enpp2l (113589333); lysophospholipase D: gdpd3b (113587523), gdpd1 (113591758), gdpd3a (113592050).
- O-1-Alk-1-enyl-2-acyl-sn-glycero-3-phosphoethanolamine <=> 1-Alkenyl-2-acylglycerol. O-1-Alk-1-enyl-2-acyl-sn-glycero-3-phosphoethanolamine + CMP <=> 1-Alkenyl-2-acylglycerol + CDP-ethanolamine (R07384, EC 2.7.8.1). Catalysed by ethanolaminephosphotransferase: selenoi (113570294); choline/ethanolamine phosphotransferase: cept1b (113586961), cept1a (113587966).
- O-1-Alk-1-enyl-2-acyl-sn-glycero-3-phosphoethanolamine => 2-Acyl-1-(1-alkenyl)-sn-glycero-3-phosphate. O-1-Alk-1-enyl-2-acyl-sn-glycero-3-phosphoethanolamine + H2O <=> 2-Acyl-1-(1-alkenyl)-sn-glycero-3-phosphate + Ethanolamine (R07385, EC 3.1.4.4). Catalysed by phospholipase D1/2: si:ch211-168k14.2 (113572116), pld1b (113576136), pld1a (113576479), pld2 (113586823); phospholipase D3/4: pld4 (113571351), pld3 (113580131).
- 1-Alkyl-2-acetyl-sn-glycerol => 2-Acetyl-1-alkyl-sn-glycero-3-phosphocholine. CDP-choline + 1-Alkyl-2-acetyl-sn-glycerol <=> CMP + 2-Acetyl-1-alkyl-sn-glycero-3-phosphocholine (R04321, EC 2.7.8.2). Catalysed by diacylglycerol cholinephosphotransferase: chpt1 (113588005); choline/ethanolamine phosphotransferase: cept1b, cept1a.
- 2-Acetyl-1-alkyl-sn-glycero-3-phosphocholine => 1-Organyl-2-lyso-sn-glycero-3-phosphocholine. 2-Acetyl-1-alkyl-sn-glycero-3-phosphocholine + H2O <=> 1-Organyl-2-lyso-sn-glycero-3-phosphocholine + Acetate (R04452, EC 3.1.1.47). Catalysed by platelet-activating factor acetylhydrolase: pla2g7 (113581067); platelet-activating factor acetylhydrolase IB subunit alpha: pafah1b1a (113569752), pafah1b1b (113582568); platelet-activating factor acetylhydrolase IB subunit beta/gamma: pafah1b3 (113583237), pafah1b2 (113589125).
- 1-Organyl-2-lyso-sn-glycero-3-phosphocholine => 2-Acetyl-1-alkyl-sn-glycero-3-phosphocholine. Acetyl-CoA + 1-Organyl-2-lyso-sn-glycero-3-phosphocholine <=> CoA + 2-Acetyl-1-alkyl-sn-glycero-3-phosphocholine (R03437, EC 2.3.1.67). Catalysed by lysophosphatidylcholine acyltransferase / lyso-PAF acetyltransferase: 113587623, lpcat2 (113590947); lysophospholipid acyltransferase: lpcat4.
- 1-Organyl-2-lyso-sn-glycero-3-phosphocholine => 1-Radyl-2-acyl-sn-glycero-3-phosphocholine. Acyl-CoA + 1-Organyl-2-lyso-sn-glycero-3-phosphocholine <=> CoA + 1-Radyl-2-acyl-sn-glycero-3-phosphocholine (R03438, EC 2.3.1.23). Catalysed by lysophosphatidylcholine acyltransferase / lyso-PAF acetyltransferase: 113587623, lpcat2.
- 1-Radyl-2-acyl-sn-glycero-3-phosphocholine => 1-Organyl-2-lyso-sn-glycero-3-phosphocholine. 1-Radyl-2-acyl-sn-glycero-3-phosphocholine + H2O <=> 1-Organyl-2-lyso-sn-glycero-3-phosphocholine + Carboxylate (R07387, EC 3.1.1.4). Catalysed by secretory phospholipase A2: pla2g1b, pla2g12a, pla2g10, 113585184, pla2g12b, proca1, 113589082; phospholipase B1, membrane-associated: si:dkey-177p2.18, plb1; cytosolic phospholipase A2: 113568103, pla2g4ab, pla2g4f.1, pla2g4aa, 113588923, 113589461; calcium-independent phospholipase A2: pla2g6; HRAS-like suppressor 3: 113573352, 113585290, 113589683.
- 2-Acyl-1-alkyl-sn-glycero-3-phosphate => 1-Alkyl-2-acylglycerol. 2-Acyl-1-alkyl-sn-glycero-3-phosphate + H2O <=> 1-Alkyl-2-acylglycerol + Orthophosphate (R04162, EC 3.1.3.4). Catalysed by phospholipid phosphatase: plpp1b (113571030), plpp2a (113583394), plpp2b (113587215), ppap2d (113587307), plpp3 (113589710), plpp1a (113590382).
- 1-Alkyl-2-acylglycerol => 1-Alkyl-2-acylglycerophosphoethanolamine. CDP-ethanolamine + 1-Alkyl-2-acylglycerol <=> CMP + 1-Alkyl-2-acylglycerophosphoethanolamine (R06364, EC 2.7.8.1). Catalysed by ethanolaminephosphotransferase: selenoi; choline/ethanolamine phosphotransferase: cept1b, cept1a.
- 1-Alkyl-2-acylglycerophosphoethanolamine => O-1-Alk-1-enyl-2-acyl-sn-glycero-3-phosphoethanolamine. 1-Alkyl-2-acylglycerophosphoethanolamine + 2 Ferrocytochrome b5 + Oxygen + 2 H+ <=> O-1-Alk-1-enyl-2-acyl-sn-glycero-3-phosphoethanolamine + 2 Ferricytochrome b5 + 2 H2O (R04571, EC 1.14.19.77). Catalysed by plasmanylethanolamine desaturase: peds1a (113589790), peds1b (113591012).
- 1-Alkyl-2-acylglycerol => 1-Radyl-2-acyl-sn-glycero-3-phosphocholine. 1-Alkyl-2-acylglycerol + CDP-choline <=> 1-Radyl-2-acyl-sn-glycero-3-phosphocholine + CMP (R07389, EC 2.7.8.2). Catalysed by diacylglycerol cholinephosphotransferase: chpt1; choline/ethanolamine phosphotransferase: cept1b, cept1a.
- Acylglycerone phosphate => O-Alkylglycerone phosphate. Acylglycerone phosphate + Long-chain alcohol <=> O-Alkylglycerone phosphate + Long-chain acid anion (R04311, EC 2.5.1.26). Catalysed by alkyldihydroxyacetonephosphate synthase: agps (113582330).

## Modules complete in this genome
- Sulfoglycolipids biosynthesis, ceramide/1-alkyl-2-acylglycerol => sulfatide/seminolipid (M00067)
